Dpp6
Organism: Rattus norvegicus (translated from human by orthology)
Identifier: A0A8I6A0E2

Regulation collected from pathway and interaction resources:
1. A0A8J8XG14 represses transcription of Dpp6 [ExTRI, SIGNOR; PMID 23409053]
2. Dnmt3a (DNA (cytosine-5)-methyltransferase 3A) represses transcription of Dpp6 [ExTRI, SIGNOR; PMID 23409053]
3. Foxp3 regulates transcription of Dpp6 [HTRIdb; PMID 20554955]
4. Binding partners, no direction known: Prnp [HPRD, SPIKE; PMID 15146195, 16713569]